Cobalamin transport and metabolism - Thiomonas arsenitoxydans
KEGG pathway thi04980
Organism: Thiomonas arsenitoxydans (Prokaryotes > Bacteria > Betaproteobacteria > Thiomonas)
Projected from a reference pathway through KEGG orthologs, so not all of it need apply to this organism.
Class: Organismal Systems > Digestive system

Interactions and regulation (reference wiring, genes placed by orthology):
  Key: -> activation, -| inhibition, => induced expression, =| repressed expression, --- binding, -+- dissociation, ..> indirect effect, -/- lost interaction, ... state change.
  THI_0802 [MMAB] -> Cob(II)alamin (binding/association)

Genes:
  THI_0802: putative Cob(I)yrinic acid a,c-diamide adenosyltransferase, meaD [K00798; EC 2.5.1.17]
  THI_3355: putative Vitamin B12 dependent methionine synthase (5-methyltetrahydrofolate--homocysteine S-methyltransferase) [K00548; EC 2.1.1.13]
  THI_3781: putative Homocysteine S-methyltransferase [K00548; EC 2.1.1.13]
